Organism: Parazoarcus communis SWub3 = DSM 12120. Proteins placed by automatic annotation (unreviewed entries).

Sub-pathway: S-adenosyl-L-methionine from L-methionine
Step 1 of 1: methionine adenosyltransferase (EC 2.5.1.6). Genes: metK (DNK49_01425, A0A323V459)
  L-methionine + ATP + H2O = S-adenosyl-L-methionine + phosphate + diphosphate [RHEA:21080]

Pathway: S-adenosyl-L-methionine biosynthesis (amino-acid biosynthesis) in Parazoarcus communis SWub3 = DSM 12120.
